IMP biosynthesis via salvage pathway in Geodermatophilus saharensis

Class: Purine metabolism. Proteins placed by automatic annotation (unreviewed entries).

Sub-pathway: IMP from hypoxanthine
Step 1 of 1: hypoxanthine phosphoribosyltransferase (EC 2.4.2.8). Genes: SAMN04488107_3578 (A0A239GU16)
  IMP + diphosphate = hypoxanthine + 5-phospho-alpha-D-ribose 1-diphosphate [RHEA:17973]
  GMP + diphosphate = guanine + 5-phospho-alpha-D-ribose 1-diphosphate [RHEA:25424]
